# Pag.B16G000735.1.v3.1
Organism: Populus alba x Populus glandulosa

Receptors in cell-cell communication lists:
- Pag.A01G004503.1.v3.1: listed by PlantPhoneDB; from orthologs
- Pag.A01G004503.3.v3.1: listed by PlantPhoneDB; from orthologs
- Pag.A02G001982.2.v3.1: listed by PlantPhoneDB; from orthologs
- Pag.A02G001982.3.v3.1: listed by PlantPhoneDB; from orthologs
- Pag.A02G002011.1.v3.1: listed by PlantPhoneDB; from orthologs
- Pag.A05G000556.1.v3.1: listed by PlantPhoneDB; from orthologs
- Pag.A05G001455.1.v3.1: listed by PlantPhoneDB; from orthologs
- Pag.A09G001158.1.v3.1: listed by PlantPhoneDB; from orthologs
- Pag.A10G000540.3.v3.1: listed by PlantPhoneDB; from orthologs
- Pag.A10G000540.4.v3.1: listed by PlantPhoneDB; from orthologs
- Pag.A10G001393.1.v3.1: listed by PlantPhoneDB; from orthologs
- Pag.A13G000071.1.v3.1: listed by PlantPhoneDB; from orthologs
- Pag.A17G000030.1.v3.1: listed by PlantPhoneDB; from orthologs
- Pag.B01G000481.1.v3.1: listed by PlantPhoneDB; from orthologs
- Pag.B01G000481.2.v3.1: listed by PlantPhoneDB; from orthologs
- Pag.B01G000494.1.v3.1: listed by PlantPhoneDB; from orthologs
- Pag.B01G002485.4.v3.1: listed by PlantPhoneDB; from orthologs
- Pag.B01G002485.5.v3.1: listed by PlantPhoneDB; from orthologs
- Pag.B01G004278.1.v3.1: listed by PlantPhoneDB; from orthologs
- Pag.B01G004717.3.v3.1: listed by PlantPhoneDB; from orthologs
- Pag.B01G004717.4.v3.1: listed by PlantPhoneDB; from orthologs
- Pag.B04G000805.1.v3.1: listed by PlantPhoneDB; from orthologs
- Pag.B05G000556.1.v3.1: listed by PlantPhoneDB; from orthologs
- Pag.B05G001361.1.v3.1: listed by PlantPhoneDB; from orthologs
- Pag.B05G001461.1.v3.1: listed by PlantPhoneDB; from orthologs
- Pag.B06G002012.1.v3.1: listed by PlantPhoneDB; from orthologs
- Pag.B09G001217.1.v3.1: listed by PlantPhoneDB; from orthologs
- Pag.B10G000835.9.v3.1: listed by PlantPhoneDB; from orthologs
- Pag.B13G000457.1.v3.1: listed by PlantPhoneDB; from orthologs
- Pag.B16G000061.1.v3.1: listed by PlantPhoneDB; from orthologs